UDP-N-acetyl-alpha-D-glucosamine biosynthesis in Abrus precatorius

Class: Nucleotide-sugar biosynthesis. Proteins placed by automatic annotation (unreviewed entries).

Sub-pathway: N-acetyl-alpha-D-glucosamine 1-phosphate from alpha-D-glucosamine 6-phosphate (route I)
Step 1 of 2: glucosamine-phosphate N-acetyltransferase (EC 2.3.1.4). Genes: LOC113860938 (A0A8B8KZA8)
  D-glucosamine 6-phosphate + acetyl-CoA = N-acetyl-D-glucosamine 6-phosphate + CoA + H(+) [RHEA:10292]
Step 2 of 2: phosphoacetylglucosamine mutase (EC 5.4.2.3). Genes: LOC113868902 (A0A8B8LWC9)
  N-acetyl-alpha-D-glucosamine 1-phosphate = N-acetyl-D-glucosamine 6-phosphate [RHEA:23804]

Not placed at a step:
Other members. Genes: LOC113866648 (A0A8B8LPC6)
